L-isoleucine biosynthesis in Gluconacetobacter azotocaptans

Class: Amino-acid biosynthesis. Proteins placed by automatic annotation (unreviewed entries).

Sub-pathway: L-isoleucine from 2-oxobutanoate
Step 1 of 4: acetolactate synthase (EC 2.2.1.6). Genes: ilvN (HLH34_17240, A0A7W4JVH1), ilvB (HLH34_17245, A0A7W4PEU0)
  2 pyruvate + H(+) = (2S)-2-acetolactate + CO2 [RHEA:25249]
Step 2 of 4: ketol-acid reductoisomerase (NADP(+)) (EC 1.1.1.86); ketol-acid reductoisomerase [NAD(P)(+)] (EC 1.1.1.383). Genes: ilvC (HLH34_17235, A0A7W4JVJ0)
  (2R)-2,3-dihydroxy-3-methylbutanoate + NADP(+) = (2S)-2-acetolactate + NADPH + H(+) [RHEA:22068]
  (2R,3R)-2,3-dihydroxy-3-methylpentanoate + NADP(+) = (S)-2-ethyl-2-hydroxy-3-oxobutanoate + NADPH + H(+) [RHEA:13493]
Step 3 of 4: dihydroxy-acid dehydratase (EC 4.2.1.9). Genes: ilvD (HLH34_13900, A0A7W4PEW6)
  (2R)-2,3-dihydroxy-3-methylbutanoate = 3-methyl-2-oxobutanoate + H2O [RHEA:24809]
  (2R,3R)-2,3-dihydroxy-3-methylpentanoate = (S)-3-methyl-2-oxopentanoate + H2O [RHEA:27694]
Step 4 of 4: branched-chain-amino-acid transaminase (EC 2.6.1.42). Genes: HLH34_01325 (A0A7W4JPK6)
  L-leucine + 2-oxoglutarate = 4-methyl-2-oxopentanoate + L-glutamate [RHEA:18321]
  L-valine + 2-oxoglutarate = 3-methyl-2-oxobutanoate + L-glutamate [RHEA:24813]
  L-isoleucine + 2-oxoglutarate = (S)-3-methyl-2-oxopentanoate + L-glutamate [RHEA:24801]
